# Longevity regulating pathway - multiple species - Eremothecium cymbalariae
KEGG pathway erc04213
Organism: Eremothecium cymbalariae (Eukaryotes > Fungi > Ascomycetes > Saccharomycetes)
Genes are placed on KEGG's reference pathway by orthology. The organism may not use every step.
Only part of this genome's gene assignments is listed here.
Class: Organismal Systems > Aging

Aging is a complex process of accumulation of molecular, cellular, and organ damage, leading to loss of function and increased vulnerability to disease and death. Despite the complexity of aging, recent work has shown that dietary restriction (DR) and genetic down-regulation of nutrient-sensing pathways, namely IIS (insulin/insulin-like growth factor signalling) and TOR (target-of- rapamycin) can substantially increase healthy life span of laboratory model organisms. These nutrient signaling pathways are conserved in various organisms. In worms, flies, and mammals, DR reduces signalling through IIS/TOR pathways, deactivating the PI3K/Akt/TOR intracellular signalling cascade and consequently activating the antiaging FOXO family transcription factor(s). In yeast, the effects of DR on life- span extension are associated with reduced activities of the TOR/Sch9 and Ras/PKA pathways and require the serine-threonine kinase Rim15 and transcription factors Gis1 and Msn2/4. These transcription factors (FOXO, DAF-16, Gis1, and Msn2/4) transactivate genes involved in resistance to oxidative stress, energy metabolism, DNA damage repair, glucose metabolism, autophagy and protection of proteins by chaperones.

Interactions and regulation (reference wiring, genes placed by orthology):
Key: -> activation, -| inhibition, => induced expression, =| repressed expression, --- binding, -+- dissociation, ..> indirect effect, -/- lost interaction, ... state change.
3',5'-Cyclic AMP -> Ecym_2203 [PKA]/Ecym_8095 [PKA]
Ecym_2281 [PRKAG] -| Ecym_3152 [MTOR]
Ecym_5349 [KRAS] -> Ecym_8286 [adenylate cyclase]
Ecym_8286 [adenylate cyclase] -> 3',5'-Cyclic AMP
Ecym_2203 [PKA]/Ecym_8095 [PKA] -| Ecym_2301 [MSN2_4]; Ecym_1508 [RIM15]
Ecym_1508 [RIM15] -> Ecym_2301 [MSN2_4]
Ecym_2301 [MSN2_4] => Ecym_1321 [SOD2]/Ecym_2799 [SOD2]/Ecym_7164 [SOD2]; Ecym_2547 [katE]; Ecym_5581 [clpB]/Ecym_7290 [clpB]
Ecym_3152 [MTOR] -> Ecym_7473 [SCH9] (phosphorylation)
Ecym_7473 [SCH9] -| Ecym_1508 [RIM15]
Ecym_1410 [PNC1] -> Ecym_4171 [SIR2] group (Ecym_4171 [SIR2], Ecym_5284 [SIR2], Ecym_5587 [SIR2], Ecym_7309 [SIR2]) (indirect effect)

Genes:
Ecym_1410: hypothetical protein [K01440; EC 3.5.1.19]
Ecym_8286: Hypothetical protein [K01768; EC 4.6.1.1]
Ecym_4678: hypothetical protein [K03283]
Ecym_6208: hypothetical protein [K03283]
Ecym_6457: hypothetical protein [K03283]
Ecym_5581: hypothetical protein [K03695]
Ecym_7290: hypothetical protein [K03695]
Ecym_2547: Hypothetical protein [K03781; EC 1.11.1.6]
Ecym_2203: Hypothetical protein [K04345; EC 2.7.11.11]
Ecym_8095: Hypothetical protein [K04345; EC 2.7.11.11]
Ecym_1321: hypothetical protein [K04564; EC 1.15.1.1]
Ecym_2799: Hypothetical protein [K04564; EC 1.15.1.1]
Ecym_7164: hypothetical protein [K04564; EC 1.15.1.1]
Ecym_7168: hypothetical protein [K04565; EC 1.15.1.1]
Ecym_2010: Hypothetical protein [K06067; EC 3.5.1.98]
Ecym_2281: 5'-AMP-activated protein kinase, regulatory gamma subunit [K07200]
Ecym_3152: Hypothetical protein [K07203; EC 2.7.11.1]
Ecym_5349: hypothetical protein [K07827]
Ecym_2407: Hypothetical protein [K08339]
Ecym_2301: zinc finger protein MSN2/4 [K09468]
Ecym_4171: hypothetical protein [K11121; EC 2.3.1.286]
Ecym_5284: hypothetical protein [K11121; EC 2.3.1.286]
Ecym_5587: hypothetical protein [K11121; EC 2.3.1.286]
Ecym_7309: hypothetical protein [K11121; EC 2.3.1.286]
Ecym_1508: hypothetical protein [K12767; EC 2.7.11.36]
Ecym_7473: hypothetical protein [K19800; EC 2.7.11.1]
